CTP biosynthesis via de novo pathway in Fusobacterium polymorphum

Class: Pyrimidine metabolism. Proteins placed by automatic annotation (unreviewed entries).

Sub-pathway: UDP from UMP (UMPK route)
Step 1 of 1: UMP kinase (EC 2.7.4.22). Genes: pyrH (CBG50_00210, A0A1Z3CE82)
  UMP + ATP = UDP + ADP [RHEA:24400]
